MapMan bin: Solute transport > carrier-mediated transport > DMT superfamily > NST-TPT group > phosphometabolite transporter (KVAG)
Species: Sorghum bicolor
Database: MapMan bin assignment (PLAZA 5.0)
Identifier: 24.2.1.1.2
Parent bin: Solute transport > carrier-mediated transport > DMT superfamily > NST-TPT group

Genes assigned to this bin (2):
- LOC8076524 (UDP-galactose transporter 1)
- LOC8064332 (UDP-galactose transporter 1)
